Valine, leucine and isoleucine biosynthesis - Pseudomonas serboccidentalis
KEGG pathway plis00290
Organism: Pseudomonas serboccidentalis (Prokaryotes > Bacteria > other Gammaproteobacteria > Pseudomonas)
Genes are placed on KEGG's reference pathway by orthology. The organism may not use every step.
Only part of this genome's gene assignments is listed here.
Class: Metabolism > Amino acid metabolism

## Valine/isoleucine biosynthesis, pyruvate => valine / 2-oxobutanoate => isoleucine (module M00019, complete in this genome)
Step 1: Pyruvate => (S)-2-Acetolactate. (S)-2-Acetolactate + CO2 <=> 2 Pyruvate (R00226, EC 2.2.1.6). Catalysed by acetolactate synthase I/II/III large subunit: NN484_15375; acetolactate synthase I/III small subunit: ilvN (NN484_11830).
Step 2: (S)-2-Acetolactate <=> 3-Hydroxy-3-methyl-2-oxobutanoic acid (R05071, EC 1.1.1.86). Catalysed by ketol-acid reductoisomerase: ilvC (NN484_11825).
Step 3: 3-Hydroxy-3-methyl-2-oxobutanoic acid <=> (R)-2,3-Dihydroxy-3-methylbutanoate. (R)-2,3-Dihydroxy-3-methylbutanoate + NADP+ <=> 3-Hydroxy-3-methyl-2-oxobutanoic acid + NADPH + H+ (R04440, EC 1.1.1.86). Catalysed by ketol-acid reductoisomerase: ilvC.
* Alternative to steps 2-3: (S)-2-Acetolactate => (R)-2,3-Dihydroxy-3-methylbutanoate. (R)-2,3-Dihydroxy-3-methylbutanoate + NADP+ <=> (S)-2-Acetolactate + NADPH + H+ (R04439, EC 1.1.1.86). Catalysed by ketol-acid reductoisomerase: ilvC.
Step 4: (R)-2,3-Dihydroxy-3-methylbutanoate => 3-Methyl-2-oxobutanoic acid. (R)-2,3-Dihydroxy-3-methylbutanoate <=> 3-Methyl-2-oxobutanoic acid + H2O (R04441, EC 4.2.1.9). Catalysed by dihydroxy-acid dehydratase: ilvD (NN484_05085).
Step 5: 3-Methyl-2-oxobutanoic acid => L-Valine. Reaction R01214.
Step 6: New starting compound: 2-Oxobutanoate => (S)-2-Aceto-2-hydroxybutanoate. Pyruvate + 2-Oxobutanoate <=> (S)-2-Aceto-2-hydroxybutanoate + CO2 (R08648, EC 2.2.1.6). Catalysed by acetolactate synthase I/II/III large subunit: NN484_15375; acetolactate synthase I/III small subunit: ilvN.
Step 7: (S)-2-Aceto-2-hydroxybutanoate <=> (R)-3-Hydroxy-3-methyl-2-oxopentanoate (R05069, EC 1.1.1.86). Catalysed by ketol-acid reductoisomerase: ilvC.
Step 8: (R)-3-Hydroxy-3-methyl-2-oxopentanoate <=> (R)-2,3-Dihydroxy-3-methylpentanoate. (R)-2,3-Dihydroxy-3-methylpentanoate + NADP+ <=> (R)-3-Hydroxy-3-methyl-2-oxopentanoate + NADPH + H+ (R05068, EC 1.1.1.86). Catalysed by ketol-acid reductoisomerase: ilvC.
Step 9: (R)-2,3-Dihydroxy-3-methylpentanoate => (S)-3-Methyl-2-oxopentanoic acid. (R)-2,3-Dihydroxy-3-methylpentanoate <=> (S)-3-Methyl-2-oxopentanoic acid + H2O (R05070, EC 4.2.1.9). Catalysed by dihydroxy-acid dehydratase: ilvD.
Step 10: (S)-3-Methyl-2-oxopentanoic acid => L-Isoleucine. Reaction R02199.

## Leucine biosynthesis, 2-oxoisovalerate => 2-oxoisocaproate (module M00432, complete in this genome)
Step 1: 3-Methyl-2-oxobutanoic acid + Acetyl-CoA => alpha-Isopropylmalate. alpha-Isopropylmalate + CoA <=> Acetyl-CoA + 3-Methyl-2-oxobutanoic acid + H2O (R01213, EC 2.3.3.13). Catalysed by 2-isopropylmalate synthase: leuA (NN484_25200).
Step 2: alpha-Isopropylmalate <=> (2R,3S)-3-Isopropylmalate. alpha-Isopropylmalate <=> 2-Isopropylmaleate + H2O (R03968, EC 4.2.1.33). Catalysed by 3-isopropylmalate/(R)-2-methylmalate dehydratase large subunit: leuC (NN484_17820); 3-isopropylmalate/(R)-2-methylmalate dehydratase small subunit: leuD (NN484_17815). Then: (2R,3S)-3-Isopropylmalate <=> 2-Isopropylmaleate + H2O (R04001, EC 4.2.1.33). Catalysed by 3-isopropylmalate/(R)-2-methylmalate dehydratase large subunit: leuC; 3-isopropylmalate/(R)-2-methylmalate dehydratase small subunit: leuD.
Step 3: (2R,3S)-3-Isopropylmalate => 4-Methyl-2-oxopentanoate. (2R,3S)-3-Isopropylmalate + NAD+ <=> (2S)-2-Isopropyl-3-oxosuccinate + NADH + H+ (R04426, EC 1.1.1.85). Catalysed by 3-isopropylmalate dehydrogenase: leuB (NN484_17805). Then: 4-Methyl-2-oxopentanoate + CO2 <=> (2S)-2-Isopropyl-3-oxosuccinate (R01652). Non-enzymatic.

## Isoleucine biosynthesis, pyruvate => 2-oxobutanoate (module M00535, partly present)
Step 1: Pyruvate => (R)-2-Methylmalate. Reaction R07399.
Step 2: (R)-2-Methylmalate => 2-Methylmaleate. (R)-2-Methylmalate <=> 2-Methylmaleate + H2O (R03896, EC 4.2.1.35). Catalysed by 3-isopropylmalate/(R)-2-methylmalate dehydratase large subunit: leuC; 3-isopropylmalate/(R)-2-methylmalate dehydratase small subunit: leuD.
Step 3: 2-Methylmaleate => D-erythro-3-Methylmalate. 2-Methylmaleate + H2O <=> D-erythro-3-Methylmalate (R03898, EC 4.2.1.35). Catalysed by 3-isopropylmalate/(R)-2-methylmalate dehydratase large subunit: leuC; 3-isopropylmalate/(R)-2-methylmalate dehydratase small subunit: leuD.
Step 4: D-erythro-3-Methylmalate => 2-Oxobutanoate. 2-Oxobutanoate + CO2 + NADH + H+ <=> D-erythro-3-Methylmalate + NAD+ (R00994, EC 1.1.1.85). Catalysed by 3-isopropylmalate dehydrogenase: leuB.

## Further reactions
* L-Threonine => 2-Oxobutanoate. L-Threonine <=> 2-Oxobutanoate + Ammonia (R00996, EC 4.3.1.19). Catalysed by threonine dehydratase: ilvA (NN484_05195).

## Modules complete in this genome
* Valine/isoleucine biosynthesis, pyruvate => valine / 2-oxobutanoate => isoleucine (M00019)
* Isoleucine biosynthesis, threonine => 2-oxobutanoate => isoleucine (M00570)
* Leucine biosynthesis, 2-oxoisovalerate => 2-oxoisocaproate (M00432)
